Organism: Tumebacillus permanentifrigoris. Proteins placed by automatic annotation (unreviewed entries).

Sub-pathway: CDP-diacylglycerol from sn-glycerol 3-phosphate
Step 3 of 3: phosphatidate cytidylyltransferase (EC 2.7.7.41). Genes: C7459_10929 (A0A316D7X1)
  a 1,2-diacyl-sn-glycero-3-phosphate + CTP + H(+) = a CDP-1,2-diacyl-sn-glycerol + diphosphate [RHEA:16229]

Pathway: CDP-diacylglycerol biosynthesis (phospholipid metabolism) in Tumebacillus permanentifrigoris.
